Pyrimidine biosynthesis in Geitlerinema PCC 7407

Genome GCF_000317045.1 (Cyanobacteriota); 10 of 10 orthologous groups present.

- PyrB, Asparta (COG0540; Hte carbamoyltransferase, catalytic subunit): GEI7407_RS07720 (WP_015171582.1, 336 aa)
- PyrC, Dihydroorotase (COG0418; EC 3.5.2.3): GEI7407_RS07175 (WP_015171476.1, 350 aa)
- AllB, Dihydroorotase (COG0044; EC 3.5.2.3): GEI7407_RS13690 (WP_015172786.1, 419 aa)
- PyrD, Dihydroorotate dehydrogenase (COG0167; EC 1.3.5.2): GEI7407_RS09690 (WP_015171970.1, 340 aa), GEI7407_RS12670 (WP_015172582.1, 378 aa)
- PyrE, Orotate phosphoribosyltransferase (COG0461; EC 2.4.2.10): GEI7407_RS15545 (WP_315863851.1, 192 aa)
- PyrF, Orotidine-5'-phosphate decarboxylase (COG0284; EC 4.1.1.23): GEI7407_RS18520 (WP_015173748.1, 239 aa)
- Adk, Adenylate kinase (COG0563; EC 2.7.4.3): GEI7407_RS04115 (WP_015170867.1, 188 aa)
- PyrH, Uridylate kinase (COG0528; EC 2.7.4.22): GEI7407_RS17130 (WP_015173471.1, 242 aa)
- Ndk, Nucleoside diphosphate kinase (COG0105; EC 2.7.4.6): GEI7407_RS14985 (WP_015173046.1, 149 aa)
- PyrG, CTP synthase (UTP-ammonia lyase) (COG0504; EC 6.3.4.2): GEI7407_RS13595 (WP_015172767.1, 546 aa)
